L-kynurenine degradation in Neolamprologus brichardi

Class: Amino-acid degradation. Proteins placed by automatic annotation (unreviewed entries).

Sub-pathway: L-alanine and anthranilate from L-kynurenine
Step 1 of 1: kynureninase (EC 3.7.1.3). Genes: KYNU (A0A3Q4H980)
  3-hydroxy-L-kynurenine + H2O = 3-hydroxyanthranilate + L-alanine + H(+) [RHEA:25143]
  L-kynurenine + H2O = anthranilate + L-alanine + H(+) [RHEA:16813]

Sub-pathway: kynurenate from L-kynurenine
Step 1 of 2: kynurenine--oxoglutarate transaminase (EC 2.6.1.7); cysteine-S-conjugate beta-lyase (EC 4.4.1.13); kynurenine--glyoxylate transaminase (EC 2.6.1.63). Genes: ENSNBRG00000015169.1 (A0A3Q4HAF8)
  L-kynurenine + 2-oxoglutarate = kynurenate + L-glutamate + H2O [RHEA:65560]
  an S-substituted L-cysteine + H2O = a thiol + pyruvate + NH4(+) [RHEA:18121]
  L-kynurenine + glyoxylate = kynurenate + glycine + H2O [RHEA:65896]
  3-hydroxy-L-kynurenine + glyoxylate = xanthurenate + glycine + H2O [RHEA:65900]
